1,4-dihydroxy-2-naphthoate biosynthesis in Cryobacterium glaciale

Class: Quinol/quinone metabolism. Proteins placed by automatic annotation (unreviewed entries).

Sub-pathway: 1,4-dihydroxy-2-naphthoate from chorismate
Step 2 of 7: 2-succinyl-5-enolpyruvyl-6-hydroxy-3-cyclohexene-1-carboxylic-acid synthase (EC 2.2.1.9). Genes: menD (E3O06_17320, A0A4R8UQT2)
  isochorismate + 2-oxoglutarate + H(+) = 5-enolpyruvoyl-6-hydroxy-2-succinyl-cyclohex-3-ene-1-carboxylate + CO2 [RHEA:25593]
Step 4 of 7: o-succinylbenzoate synthase (EC 4.2.1.113). Genes: menC (E3O06_17275, A0A4R8UQE2)
  (1R,6R)-6-hydroxy-2-succinyl-cyclohexa-2,4-diene-1-carboxylate = 2-succinylbenzoate + H2O [RHEA:10196]
Step 6 of 7: 1,4-dihydroxy-2-naphthoyl-CoA synthase (EC 4.1.3.36). Genes: menB (E3O06_17295, A0A4R8UMQ5), menB (E3O06_00670, A0A4R8V7H4)
  2-succinylbenzoyl-CoA + H(+) = 1,4-dihydroxy-2-naphthoyl-CoA + H2O [RHEA:26562]

Not placed at a step:
Other members. Genes: menC (E3O06_08325, A0A4R8UWM2)
